One subsystem of 16bestgem Undaria pinnatifida, a genome-scale metabolic model of Undaria pinnatifida: 12 reactions and 51 genes.

1. 1,6-Diphosphofructose aldolase
   β-D-fructofuranose 1,6-bisphosphate <-> D-glyceraldehyde 3-phosphate + glycerone phosphate  (cytosol)
   Genes: (UNPIN1258CG0050 and UNPIN1492CG0040 and UNPIN1159CG0030) or (UNPIN2315CG0030) or (UNPIN0294CG0050) or (UNPIN0384CG0130) or (UNPIN0211CG0270) or (UNPIN0026CG0150) or (UNPIN0001CG1430) or (UNPIN0059CG0310) or (UNPIN0348CG0010) or (UNPIN0279CG0180) or (UNPIN1976CG0010)

2. Sedoheptulose 1,7-bisphosphate D-glyceraldehyde-3-phosphate-lyase
   D-sedoheptulose 1,7-bisphosphate <-> glycerone phosphate + D-erythrose 4-phosphate  (cytosol)
   Genes: (UNPIN1258CG0050 and UNPIN1492CG0040 and UNPIN1159CG0030) or (UNPIN0026CG0150) or (UNPIN0294CG0050) or (UNPIN0211CG0270) or (UNPIN0279CG0180) or (UNPIN0001CG1430) or (UNPIN0059CG0310) or (UNPIN0384CG0130) or (UNPIN2315CG0030) or (UNPIN0348CG0010) or (UNPIN1976CG0010)

3. D-Glyceraldehyde-3-phosphate ketol-isomerase
   D-glyceraldehyde 3-phosphate <-> glycerone phosphate  (cytosol)
   Genes: (UNPIN0121CG0030) or (UNPIN0174CG0090)

4. D-Fructose 6-phosphate:D-glyceraldehyde-3-phosphate glycolaldehyde transferase
   D-erythrose 4-phosphate + D-xylulose 5-phosphate <-> β-D-fructofuranose 6-phosphate + D-glyceraldehyde 3-phosphate  (cytosol)
   Genes: (UNPIN0279CG0150) or (UNPIN0354CG0140) or (UNPIN0279CG0040) or (UNPIN0224CG0020) or (UNPIN0439CG0030 and UNPIN0439CG0070)

5. Sedoheptulose-7-phosphate:D-glyceraldehyde-3-phosphate
   D-sedoheptulose 7-phosphate + D-glyceraldehyde 3-phosphate <-> D-ribose 5-phosphate + D-xylulose 5-phosphate  (cytosol)
   Genes: (UNPIN0354CG0140) or (UNPIN0279CG0150) or (UNPIN0279CG0040) or (UNPIN0224CG0020) or (UNPIN0439CG0030 and UNPIN0439CG0070)

6. D-Ribose-5-phosphate ketol-isomerase
   D-ribose 5-phosphate <-> D-ribulose 5-phosphate  (cytosol)
   Genes: (UNPIN0304CG0130) or (UNPIN0263CG0220) or (UNPIN3097CG0010 and UNPIN0141CG0010) or (UNPIN3097CG0010 and UNPIN0263CG0220 and UNPIN0141CG0010) or (UNPIN0188CG0270)

7. ATP:D-ribulose-5-phosphate 1-phosphotransferase
   D-ribulose 5-phosphate + ATP <-> H+ + D-ribulose-1,5-bisphosphate + ADP  (cytosol)
   Genes: UNPIN0827CG0080

8. D-Ribulose 1,5-bisphosphate carboxy-lyase (dimerizing)
   D-ribulose-1,5-bisphosphate + CO2 + H2O -> 2 3-phospho-D-glycerate + 2 H+  (cytosol)
   Genes: (UNPIN0252CG0190) or (UNPIN0030CG0420) or (UNPIN0056CG0240)

9. ATP:3-phospho-D-glycerate 1-phosphotransferase
   3-phospho-D-glycerate + ATP <-> 3-phospho-D-glyceroyl phosphate + ADP  (cytosol)
   Genes: (UNPIN0038CG0320) or (UNPIN0121CG0030) or (UNPIN0462CG0090 and UNPIN0643CG0070 and UNPIN0462CG0080) or (UNPIN0643CG0070) or (UNPIN0002CG0030) or (UNPIN1085CG0050) or (UNPIN0053CG0370) or (UNPIN0085CG0150 and UNPIN2590CG0020) or (UNPIN0462CG0090 and UNPIN0462CG0080) or (UNPIN0462CG0080) or (UNPIN0462CG0090) or (UNPIN0121CG0030 and UNPIN0010CG0500) or (UNPIN0085CG0150)

10. D-Ribulose-5-phosphate 3-epimerase
   D-ribulose 5-phosphate <-> D-xylulose 5-phosphate  (cytosol)
   Genes: (UNPIN0331CG0090) or (UNPIN1368CG0010) or (UNPIN0827CG0100) or (UNPIN0827CG0100 and UNPIN0331CG0090)

11. D-fructose 1,6-diphosphatase
   β-D-fructofuranose 1,6-bisphosphate + H2O -> β-D-fructofuranose 6-phosphate + phosphate  (cytosol)
   Genes: (UNPIN0302CG0050) or (UNPIN0008CG0650) or (UNPIN1060CG0020) or (UNPIN0419CG0060 and UNPIN0419CG0070) or (UNPIN0003CG0660) or (UNPIN0347CG0110) or (UNPIN0547CG0040) or (UNPIN0419CG0060 and UNPIN1060CG0020 and UNPIN0419CG0070)

12. Sedoheptulose 1,7-bisphosphate 1-phosphohydrolase
   H2O + D-sedoheptulose 1,7-bisphosphate -> D-sedoheptulose 7-phosphate + phosphate  (cytosol)
   Genes: (UNPIN0347CG0110) or (UNPIN0008CG0650) or (UNPIN0347CG0110 and UNPIN0008CG0650)

Genes: UNPIN0354CG0140, UNPIN0279CG0150, UNPIN0279CG0040, UNPIN0224CG0020, UNPIN0439CG0030, UNPIN0439CG0070, UNPIN1258CG0050, UNPIN1492CG0040, UNPIN1159CG0030, UNPIN2315CG0030, UNPIN0294CG0050, UNPIN0384CG0130, UNPIN0211CG0270, UNPIN0026CG0150, UNPIN0001CG1430, UNPIN0059CG0310, UNPIN0348CG0010, UNPIN0279CG0180, UNPIN1976CG0010, UNPIN0302CG0050, UNPIN0008CG0650, UNPIN1060CG0020, UNPIN0419CG0060, UNPIN0419CG0070, UNPIN0003CG0660, UNPIN0347CG0110, UNPIN0547CG0040, UNPIN0038CG0320, UNPIN0121CG0030, UNPIN0462CG0090, UNPIN0643CG0070, UNPIN0462CG0080, UNPIN0002CG0030, UNPIN1085CG0050, UNPIN0053CG0370, UNPIN0085CG0150, UNPIN2590CG0020, UNPIN0010CG0500, UNPIN0827CG0080, UNPIN0304CG0130, UNPIN0263CG0220, UNPIN3097CG0010, UNPIN0141CG0010, UNPIN0188CG0270, UNPIN0252CG0190, UNPIN0030CG0420, UNPIN0056CG0240, UNPIN0331CG0090, UNPIN1368CG0010, UNPIN0827CG0100, UNPIN0174CG0090

Subsystem: Calvin-Benson-Bassham cycle